Pathway: Terpenoid backbone biosynthesis - Bradyrhizobium xenonodulans
KEGG pathway bxn00900
Organism: Bradyrhizobium xenonodulans (Prokaryotes > Bacteria > Alphaproteobacteria > Bradyrhizobium)
Genes are placed on KEGG's reference pathway by orthology. The organism may not use every step.
Only part of this genome's gene assignments is listed here.
Class: Metabolism > Metabolism of terpenoids and polyketides

Terpenoids, also known as isoprenoids, are a large class of natural products consisting of isoprene (C5) units. There are two biosynthetic pathways, the mevalonate pathway and the non-mevalonate pathway or the MEP/DOXP pathway, for the terpenoid building blocks: isopentenyl diphosphate (IPP) and dimethylallyl diphosphate (DMAPP). The action of prenyltransferases then generates higher-order building blocks: geranyl diphosphate (GPP), farsenyl diphosphate (FPP), and geranylgeranyl diphosphate (GGPP), which are the precursors of monoterpenoids (C10), sesquiterpenoids (C15), and diterpenoids (C20), respectively. Condensation of these building blocks gives rise to the precursors of sterols (C30) and carotenoids (C40). The MEP/DOXP pathway is absent in higher animals and fungi, but in green plants the MEP/DOXP and mevalonate pathways co-exist in separate cellular compartments. The MEP/DOXP pathway, operating in the plastids, is responsible for the formation of essential oil monoterpenes and linalyl acetate, some sesquiterpenes, diterpenes, and carotenoids and phytol. The mevalonate pathway, operating in the cytosol, gives rise to triterpenes, sterols, and most sesquiterpenes.

C5 isoprenoid biosynthesis, non-mevalonate pathway (module M00096, partly present):
1. D-Glyceraldehyde 3-phosphate + Pyruvate <=> 1-Deoxy-D-xylulose 5-phosphate. Pyruvate + D-Glyceraldehyde 3-phosphate <=> 1-Deoxy-D-xylulose 5-phosphate + CO2 (R05636, EC 2.2.1.7). Catalysed by 1-deoxy-D-xylulose-5-phosphate synthase: dxs (I3J27_09575).
2. 1-Deoxy-D-xylulose 5-phosphate => 2-C-Methyl-D-erythritol 4-phosphate. 2-C-Methyl-D-erythritol 4-phosphate + NADP+ <=> 1-Deoxy-D-xylulose 5-phosphate + NADPH + H+ (R05688, EC 1.1.1.267). Catalysed by 1-deoxy-D-xylulose-5-phosphate reductoisomerase: dxr (I3J27_20595).
3. 2-C-Methyl-D-erythritol 4-phosphate => 4-(Cytidine 5'-diphospho)-2-C-methyl-D-erythritol. Reaction R05633.
4. 4-(Cytidine 5'-diphospho)-2-C-methyl-D-erythritol => 2-Phospho-4-(cytidine 5'-diphospho)-2-C-methyl-D-erythritol. Reaction R05634.
5. 2-Phospho-4-(cytidine 5'-diphospho)-2-C-methyl-D-erythritol => 2-C-Methyl-D-erythritol 2,4-cyclodiphosphate. Reaction R05637.
6. 2-C-Methyl-D-erythritol 2,4-cyclodiphosphate => 1-Hydroxy-2-methyl-2-butenyl 4-diphosphate. 2-C-Methyl-D-erythritol 2,4-cyclodiphosphate + 2 Reduced ferredoxin <=> 1-Hydroxy-2-methyl-2-butenyl 4-diphosphate + H2O + 2 Oxidized ferredoxin (R08689, EC 1.17.7.1). Catalysed by (E)-4-hydroxy-3-methylbut-2-enyl-diphosphate synthase: ispG (I3J27_38325). Alternatively: 1-Hydroxy-2-methyl-2-butenyl 4-diphosphate + H2O + Oxidized flavodoxin <=> 2-C-Methyl-D-erythritol 2,4-cyclodiphosphate + Reduced flavodoxin (R10859, EC 1.17.7.3). Catalysed by (E)-4-hydroxy-3-methylbut-2-enyl-diphosphate synthase: ispG.
7. 1-Hydroxy-2-methyl-2-butenyl 4-diphosphate => Isopentenyl diphosphate. 1-Hydroxy-2-methyl-2-butenyl 4-diphosphate + 2 Reduced ferredoxin + 2 H+ <=> Isopentenyl diphosphate + 2 Oxidized ferredoxin + H2O (R05884, EC 1.17.7.4). Catalysed by 4-hydroxy-3-methylbut-2-en-1-yl diphosphate reductase: ispH (I3J27_04280), ispH (I3J27_11395).
8. Isopentenyl diphosphate <=> Dimethylallyl diphosphate. Reaction R01123.

C10-C20 isoprenoid biosynthesis, bacteria (module M00364, partly present):
1. Dimethylallyl diphosphate + Isopentenyl diphosphate => Geranyl diphosphate. Dimethylallyl diphosphate + Isopentenyl diphosphate <=> Diphosphate + Geranyl diphosphate (R01658, EC 2.5.1.1). Catalysed by farnesyl diphosphate synthase: I3J27_38280.
2. Geranyl diphosphate + Isopentenyl diphosphate => trans,trans-Farnesyl diphosphate. Geranyl diphosphate + Isopentenyl diphosphate <=> Diphosphate + trans,trans-Farnesyl diphosphate (R02003, EC 2.5.1.10). Catalysed by farnesyl diphosphate synthase: I3J27_38280.
3. trans,trans-Farnesyl diphosphate + Isopentenyl diphosphate => Geranylgeranyl diphosphate. Reaction R02061.

Further reactions:
- Acetyl-CoA <=> Acetoacetyl-CoA. 2 Acetyl-CoA <=> CoA + Acetoacetyl-CoA (R00238, EC 2.3.1.9). Catalysed by acetyl-CoA C-acetyltransferase: I3J27_02705, I3J27_03645, I3J27_04865, I3J27_05975, I3J27_08265, I3J27_10995, I3J27_15660, I3J27_15800, I3J27_22870, I3J27_26880, I3J27_32375, I3J27_32400, I3J27_33770, I3J27_35935.
- 1-Hydroxy-2-methyl-2-butenyl 4-diphosphate => Dimethylallyl diphosphate. Dimethylallyl diphosphate + 2 Oxidized ferredoxin + H2O <=> 1-Hydroxy-2-methyl-2-butenyl 4-diphosphate + 2 Reduced ferredoxin + 2 H+ (R08210, EC 1.17.7.4). Catalysed by 4-hydroxy-3-methylbut-2-en-1-yl diphosphate reductase: ispH.
- trans,trans-Farnesyl diphosphate => di-trans,poly-cis-Undecaprenyl diphosphate. trans,trans-Farnesyl diphosphate + 8 Isopentenyl diphosphate <=> di-trans,poly-cis-Undecaprenyl diphosphate + 8 Diphosphate (R06447, EC 2.5.1.31). Catalysed by undecaprenyl diphosphate synthase: I3J27_20605.
